Regulon: Sme2.5_00099.1_g00004.1 targets (part 1 of 2)
Species: Solanum melongena
Database: PlantRegMap
Method: promoter scan with the factor's binding motif, no further support

Genes with the motif in their promoter (1327):
Sme2.5_00003.1_g00030.1, Sme2.5_00003.1_g00037.1, Sme2.5_00003.1_g00055.1, Sme2.5_00003.1_g00062.1, Sme2.5_00005.1_g00003.1, Sme2.5_00005.1_g00018.1, Sme2.5_00005.1_g00023.1, Sme2.5_00008.1_g00012.1, Sme2.5_00011.1_g00021.1, Sme2.5_00011.1_g00028.1, Sme2.5_00011.1_g00036.1, Sme2.5_00011.1_g00042.1, Sme2.5_00013.1_g00017.1, Sme2.5_00013.1_g00021.1, Sme2.5_00013.1_g00033.1, Sme2.5_00015.1_g00016.1, Sme2.5_00018.1_g00020.1, Sme2.5_00018.1_g00029.1, Sme2.5_00021.1_g00010.1, Sme2.5_00022.1_g00002.1, Sme2.5_00022.1_g00023.1, Sme2.5_00033.1_g00003.1, Sme2.5_00033.1_g00004.1, Sme2.5_00034.1_g00009.1, Sme2.5_00036.1_g00008.1,
Sme2.5_00038.1_g00004.1, Sme2.5_00040.1_g00012.1, Sme2.5_00040.1_g00019.1, Sme2.5_00042.1_g00016.1, Sme2.5_00042.1_g00018.1, Sme2.5_00043.1_g00006.1, Sme2.5_00043.1_g00017.1, Sme2.5_00043.1_g00022.1, Sme2.5_00048.1_g00004.1, Sme2.5_00048.1_g00007.1, Sme2.5_00054.1_g00018.1, Sme2.5_00057.1_g00016.1, Sme2.5_00057.1_g00017.1, Sme2.5_00057.1_g00031.1, Sme2.5_00063.1_g00010.1, Sme2.5_00063.1_g00013.1, Sme2.5_00063.1_g00020.1, Sme2.5_00064.1_g00007.1, Sme2.5_00064.1_g00024.1, Sme2.5_00064.1_g00025.1, Sme2.5_00066.1_g00017.1, Sme2.5_00066.1_g00028.1, Sme2.5_00072.1_g00018.1, Sme2.5_00074.1_g00016.1, Sme2.5_00075.1_g00002.1,
Sme2.5_00075.1_g00007.1, Sme2.5_00076.1_g00008.1, Sme2.5_00081.1_g00024.1, Sme2.5_00087.1_g00011.1, Sme2.5_00087.1_g00017.1, Sme2.5_00090.1_g00005.1, Sme2.5_00091.1_g00021.1, Sme2.5_00094.1_g00021.1, Sme2.5_00094.1_g00022.1, Sme2.5_00098.1_g00008.1, Sme2.5_00099.1_g00022.1, Sme2.5_00100.1_g00019.1, Sme2.5_00109.1_g00007.1, Sme2.5_00112.1_g00006.1, Sme2.5_00112.1_g00010.1, Sme2.5_00112.1_g00024.1, Sme2.5_00112.1_g00032.1, Sme2.5_00113.1_g00023.1, Sme2.5_00115.1_g00016.1, Sme2.5_00120.1_g00004.1, Sme2.5_00128.1_g00006.1, Sme2.5_00129.1_g00015.1, Sme2.5_00130.1_g00010.1, Sme2.5_00138.1_g00011.1, Sme2.5_00139.1_g00005.1,
Sme2.5_00141.1_g00014.1, Sme2.5_00144.1_g00013.1, Sme2.5_00151.1_g00017.1, Sme2.5_00155.1_g00019.1, Sme2.5_00157.1_g00011.1, Sme2.5_00160.1_g00004.1, Sme2.5_00161.1_g00008.1, Sme2.5_00165.1_g00010.1, Sme2.5_00165.1_g00015.1, Sme2.5_00166.1_g00018.1, Sme2.5_00170.1_g00019.1, Sme2.5_00171.1_g00004.1, Sme2.5_00173.1_g00007.1, Sme2.5_00173.1_g00016.1, Sme2.5_00175.1_g00007.1, Sme2.5_00179.1_g00023.1, Sme2.5_00182.1_g00024.1, Sme2.5_00183.1_g00016.1, Sme2.5_00183.1_g00017.1, Sme2.5_00184.1_g00009.1, Sme2.5_00188.1_g00002.1, Sme2.5_00188.1_g00027.1, Sme2.5_00191.1_g00016.1, Sme2.5_00192.1_g00012.1, Sme2.5_00192.1_g00015.1,
Sme2.5_00192.1_g00018.1, Sme2.5_00193.1_g00011.1, Sme2.5_00200.1_g00004.1, Sme2.5_00204.1_g00010.1, Sme2.5_00208.1_g00009.1, Sme2.5_00208.1_g00015.1, Sme2.5_00209.1_g00006.1, Sme2.5_00211.1_g00012.1, Sme2.5_00211.1_g00015.1, Sme2.5_00212.1_g00024.1, Sme2.5_00215.1_g00006.1, Sme2.5_00216.1_g00016.1, Sme2.5_00223.1_g00017.1, Sme2.5_00225.1_g00016.1, Sme2.5_00228.1_g00003.1, Sme2.5_00228.1_g00004.1, Sme2.5_00230.1_g00012.1, Sme2.5_00230.1_g00013.1, Sme2.5_00233.1_g00005.1, Sme2.5_00233.1_g00010.1, Sme2.5_00233.1_g00012.1, Sme2.5_00234.1_g00003.1, Sme2.5_00237.1_g00012.1, Sme2.5_00239.1_g00011.1, Sme2.5_00241.1_g00017.1,
Sme2.5_00245.1_g00031.1, Sme2.5_00247.1_g00014.1, Sme2.5_00248.1_g00011.1, Sme2.5_00250.1_g00001.1, Sme2.5_00250.1_g00006.1, Sme2.5_00250.1_g00017.1, Sme2.5_00258.1_g00013.1, Sme2.5_00264.1_g00003.1, Sme2.5_00272.1_g00006.1, Sme2.5_00277.1_g00015.1, Sme2.5_00278.1_g00007.1, Sme2.5_00278.1_g00008.1, Sme2.5_00281.1_g00014.1, Sme2.5_00285.1_g00008.1, Sme2.5_00289.1_g00014.1, Sme2.5_00289.1_g00016.1, Sme2.5_00303.1_g00004.1, Sme2.5_00306.1_g00006.1, Sme2.5_00310.1_g00006.1, Sme2.5_00310.1_g00015.1, Sme2.5_00317.1_g00003.1, Sme2.5_00319.1_g00013.1, Sme2.5_00323.1_g00009.1, Sme2.5_00323.1_g00012.1, Sme2.5_00326.1_g00007.1,
Sme2.5_00326.1_g00012.1, Sme2.5_00329.1_g00003.1, Sme2.5_00332.1_g00001.1, Sme2.5_00337.1_g00007.1, Sme2.5_00341.1_g00020.1, Sme2.5_00345.1_g00003.1, Sme2.5_00345.1_g00016.1, Sme2.5_00345.1_g00017.1, Sme2.5_00350.1_g00001.1, Sme2.5_00351.1_g00015.1, Sme2.5_00354.1_g00002.1, Sme2.5_00356.1_g00001.1, Sme2.5_00357.1_g00010.1, Sme2.5_00360.1_g00004.1, Sme2.5_00366.1_g00002.1, Sme2.5_00367.1_g00013.1, Sme2.5_00368.1_g00015.1, Sme2.5_00372.1_g00002.1, Sme2.5_00374.1_g00006.1, Sme2.5_00376.1_g00003.1, Sme2.5_00378.1_g00006.1, Sme2.5_00378.1_g00012.1, Sme2.5_00391.1_g00006.1, Sme2.5_00396.1_g00013.1, Sme2.5_00396.1_g00014.1,
Sme2.5_00398.1_g00006.1, Sme2.5_00401.1_g00003.1, Sme2.5_00404.1_g00003.1, Sme2.5_00407.1_g00012.1, Sme2.5_00407.1_g00016.1, Sme2.5_00407.1_g00023.1, Sme2.5_00414.1_g00001.1, Sme2.5_00414.1_g00009.1, Sme2.5_00414.1_g00010.1, Sme2.5_00420.1_g00004.1, Sme2.5_00423.1_g00003.1, Sme2.5_00423.1_g00005.1, Sme2.5_00431.1_g00008.1, Sme2.5_00432.1_g00013.1, Sme2.5_00433.1_g00004.1, Sme2.5_00433.1_g00005.1, Sme2.5_00437.1_g00005.1, Sme2.5_00442.1_g00008.1, Sme2.5_00446.1_g00002.1, Sme2.5_00448.1_g00014.1, Sme2.5_00452.1_g00003.1, Sme2.5_00455.1_g00009.1, Sme2.5_00458.1_g00013.1, Sme2.5_00460.1_g00001.1, Sme2.5_00475.1_g00012.1,
Sme2.5_00478.1_g00005.1, Sme2.5_00479.1_g00005.1, Sme2.5_00479.1_g00010.1, Sme2.5_00481.1_g00003.1, Sme2.5_00482.1_g00004.1, Sme2.5_00484.1_g00015.1, Sme2.5_00488.1_g00029.1, Sme2.5_00489.1_g00011.1, Sme2.5_00491.1_g00003.1, Sme2.5_00495.1_g00010.1, Sme2.5_00498.1_g00012.1, Sme2.5_00503.1_g00002.1, Sme2.5_00505.1_g00011.1, Sme2.5_00508.1_g00010.1, Sme2.5_00518.1_g00001.1, Sme2.5_00518.1_g00002.1, Sme2.5_00521.1_g00008.1, Sme2.5_00521.1_g00010.1, Sme2.5_00524.1_g00007.1, Sme2.5_00528.1_g00010.1, Sme2.5_00531.1_g00008.1, Sme2.5_00531.1_g00017.1, Sme2.5_00537.1_g00004.1, Sme2.5_00542.1_g00007.1, Sme2.5_00544.1_g00008.1,
Sme2.5_00551.1_g00009.1, Sme2.5_00559.1_g00010.1, Sme2.5_00563.1_g00011.1, Sme2.5_00563.1_g00013.1, Sme2.5_00563.1_g00015.1, Sme2.5_00563.1_g00021.1, Sme2.5_00565.1_g00005.1, Sme2.5_00568.1_g00011.1, Sme2.5_00568.1_g00012.1, Sme2.5_00572.1_g00006.1, Sme2.5_00581.1_g00003.1, Sme2.5_00587.1_g00007.1, Sme2.5_00590.1_g00011.1, Sme2.5_00597.1_g00004.1, Sme2.5_00597.1_g00005.1, Sme2.5_00597.1_g00007.1, Sme2.5_00599.1_g00004.1, Sme2.5_00599.1_g00008.1, Sme2.5_00601.1_g00004.1, Sme2.5_00605.1_g00003.1, Sme2.5_00607.1_g00007.1, Sme2.5_00607.1_g00009.1, Sme2.5_00607.1_g00010.1, Sme2.5_00615.1_g00003.1, Sme2.5_00619.1_g00004.1,
Sme2.5_00621.1_g00015.1, Sme2.5_00622.1_g00019.1, Sme2.5_00626.1_g00010.1, Sme2.5_00627.1_g00009.1, Sme2.5_00629.1_g00008.1, Sme2.5_00632.1_g00003.1, Sme2.5_00632.1_g00008.1, Sme2.5_00636.1_g00006.1, Sme2.5_00653.1_g00014.1, Sme2.5_00657.1_g00004.1, Sme2.5_00661.1_g00015.1, Sme2.5_00670.1_g00008.1, Sme2.5_00671.1_g00009.1, Sme2.5_00681.1_g00004.1, Sme2.5_00694.1_g00011.1, Sme2.5_00698.1_g00005.1, Sme2.5_00699.1_g00011.1, Sme2.5_00702.1_g00009.1, Sme2.5_00711.1_g00001.1, Sme2.5_00713.1_g00014.1, Sme2.5_00714.1_g00003.1, Sme2.5_00715.1_g00008.1, Sme2.5_00720.1_g00003.1, Sme2.5_00723.1_g00016.1, Sme2.5_00726.1_g00021.1,
Sme2.5_00729.1_g00013.1, Sme2.5_00734.1_g00007.1, Sme2.5_00735.1_g00013.1, Sme2.5_00735.1_g00019.1, Sme2.5_00736.1_g00011.1, Sme2.5_00739.1_g00007.1, Sme2.5_00740.1_g00010.1, Sme2.5_00746.1_g00008.1, Sme2.5_00746.1_g00010.1, Sme2.5_00748.1_g00014.1, Sme2.5_00755.1_g00005.1, Sme2.5_00758.1_g00010.1, Sme2.5_00766.1_g00006.1, Sme2.5_00772.1_g00006.1, Sme2.5_00779.1_g00005.1, Sme2.5_00779.1_g00007.1, Sme2.5_00783.1_g00004.1, Sme2.5_00783.1_g00005.1, Sme2.5_00787.1_g00002.1, Sme2.5_00795.1_g00008.1, Sme2.5_00796.1_g00010.1, Sme2.5_00797.1_g00009.1, Sme2.5_00799.1_g00007.1, Sme2.5_00803.1_g00003.1, Sme2.5_00803.1_g00004.1,
Sme2.5_00804.1_g00016.1, Sme2.5_00810.1_g00016.1, Sme2.5_00813.1_g00011.1, Sme2.5_00816.1_g00001.1, Sme2.5_00821.1_g00011.1, Sme2.5_00831.1_g00015.1, Sme2.5_00843.1_g00011.1, Sme2.5_00846.1_g00006.1, Sme2.5_00846.1_g00007.1, Sme2.5_00857.1_g00020.1, Sme2.5_00869.1_g00007.1, Sme2.5_00871.1_g00008.1, Sme2.5_00881.1_g00011.1, Sme2.5_00893.1_g00002.1, Sme2.5_00902.1_g00008.1, Sme2.5_00902.1_g00010.1, Sme2.5_00903.1_g00010.1, Sme2.5_00909.1_g00010.1, Sme2.5_00913.1_g00005.1, Sme2.5_00921.1_g00016.1, Sme2.5_00922.1_g00007.1, Sme2.5_00930.1_g00007.1, Sme2.5_00934.1_g00006.1, Sme2.5_00942.1_g00003.1, Sme2.5_00942.1_g00013.1,
Sme2.5_00942.1_g00014.1, Sme2.5_00944.1_g00001.1, Sme2.5_00946.1_g00005.1, Sme2.5_00949.1_g00013.1, Sme2.5_00952.1_g00010.1, Sme2.5_00954.1_g00006.1, Sme2.5_00963.1_g00007.1, Sme2.5_00964.1_g00001.1, Sme2.5_00966.1_g00004.1, Sme2.5_00968.1_g00001.1, Sme2.5_00968.1_g00006.1, Sme2.5_00971.1_g00024.1, Sme2.5_00977.1_g00010.1, Sme2.5_00977.1_g00011.1, Sme2.5_00990.1_g00003.1, Sme2.5_00993.1_g00004.1, Sme2.5_00996.1_g00004.1, Sme2.5_00997.1_g00008.1, Sme2.5_00999.1_g00001.1, Sme2.5_01003.1_g00003.1, Sme2.5_01009.1_g00009.1, Sme2.5_01009.1_g00010.1, Sme2.5_01015.1_g00004.1, Sme2.5_01015.1_g00005.1, Sme2.5_01027.1_g00002.1,
Sme2.5_01027.1_g00006.1, Sme2.5_01030.1_g00018.1, Sme2.5_01057.1_g00009.1, Sme2.5_01059.1_g00009.1, Sme2.5_01062.1_g00005.1, Sme2.5_01066.1_g00008.1, Sme2.5_01069.1_g00011.1, Sme2.5_01071.1_g00003.1, Sme2.5_01080.1_g00001.1, Sme2.5_01080.1_g00004.1, Sme2.5_01082.1_g00001.1, Sme2.5_01084.1_g00014.1, Sme2.5_01085.1_g00007.1, Sme2.5_01087.1_g00006.1, Sme2.5_01087.1_g00009.1, Sme2.5_01094.1_g00004.1, Sme2.5_01094.1_g00007.1, Sme2.5_01105.1_g00008.1, Sme2.5_01106.1_g00006.1, Sme2.5_01115.1_g00022.1, Sme2.5_01117.1_g00002.1, Sme2.5_01117.1_g00012.1, Sme2.5_01118.1_g00010.1, Sme2.5_01118.1_g00011.1, Sme2.5_01127.1_g00009.1,
Sme2.5_01127.1_g00010.1, Sme2.5_01130.1_g00005.1, Sme2.5_01130.1_g00008.1, Sme2.5_01131.1_g00003.1, Sme2.5_01133.1_g00011.1, Sme2.5_01139.1_g00004.1, Sme2.5_01142.1_g00010.1, Sme2.5_01146.1_g00008.1, Sme2.5_01146.1_g00009.1, Sme2.5_01148.1_g00005.1, Sme2.5_01150.1_g00005.1, Sme2.5_01158.1_g00014.1, Sme2.5_01169.1_g00005.1, Sme2.5_01176.1_g00004.1, Sme2.5_01183.1_g00010.1, Sme2.5_01186.1_g00006.1, Sme2.5_01186.1_g00007.1, Sme2.5_01186.1_g00009.1, Sme2.5_01187.1_g00008.1, Sme2.5_01191.1_g00002.1, Sme2.5_01192.1_g00001.1, Sme2.5_01199.1_g00004.1, Sme2.5_01206.1_g00005.1, Sme2.5_01214.1_g00005.1, Sme2.5_01222.1_g00013.1,
Sme2.5_01224.1_g00009.1, Sme2.5_01229.1_g00008.1, Sme2.5_01230.1_g00008.1, Sme2.5_01236.1_g00003.1, Sme2.5_01252.1_g00004.1, Sme2.5_01265.1_g00007.1, Sme2.5_01273.1_g00002.1, Sme2.5_01277.1_g00007.1, Sme2.5_01280.1_g00007.1, Sme2.5_01293.1_g00003.1, Sme2.5_01315.1_g00007.1, Sme2.5_01326.1_g00010.1, Sme2.5_01327.1_g00004.1, Sme2.5_01333.1_g00008.1, Sme2.5_01347.1_g00013.1, Sme2.5_01351.1_g00006.1, Sme2.5_01360.1_g00004.1, Sme2.5_01363.1_g00009.1, Sme2.5_01369.1_g00009.1, Sme2.5_01372.1_g00011.1, Sme2.5_01372.1_g00012.1, Sme2.5_01374.1_g00008.1, Sme2.5_01375.1_g00005.1, Sme2.5_01376.1_g00002.1, Sme2.5_01379.1_g00008.1,
Sme2.5_01384.1_g00003.1, Sme2.5_01388.1_g00005.1, Sme2.5_01391.1_g00005.1, Sme2.5_01398.1_g00009.1, Sme2.5_01399.1_g00008.1, Sme2.5_01402.1_g00011.1, Sme2.5_01411.1_g00006.1, Sme2.5_01418.1_g00004.1, Sme2.5_01443.1_g00003.1, Sme2.5_01445.1_g00002.1, Sme2.5_01455.1_g00006.1, Sme2.5_01456.1_g00006.1, Sme2.5_01467.1_g00007.1, Sme2.5_01478.1_g00001.1, Sme2.5_01488.1_g00002.1, Sme2.5_01488.1_g00007.1, Sme2.5_01489.1_g00004.1, Sme2.5_01494.1_g00005.1, Sme2.5_01494.1_g00006.1, Sme2.5_01505.1_g00006.1, Sme2.5_01517.1_g00001.1, Sme2.5_01519.1_g00003.1, Sme2.5_01519.1_g00006.1, Sme2.5_01521.1_g00014.1, Sme2.5_01528.1_g00002.1,
Sme2.5_01533.1_g00006.1, Sme2.5_01535.1_g00012.1, Sme2.5_01535.1_g00014.1, Sme2.5_01542.1_g00009.1, Sme2.5_01543.1_g00006.1, Sme2.5_01553.1_g00004.1, Sme2.5_01553.1_g00005.1, Sme2.5_01554.1_g00002.1, Sme2.5_01554.1_g00005.1, Sme2.5_01561.1_g00005.1, Sme2.5_01564.1_g00007.1, Sme2.5_01570.1_g00017.1, Sme2.5_01573.1_g00004.1, Sme2.5_01582.1_g00009.1, Sme2.5_01584.1_g00003.1, Sme2.5_01591.1_g00006.1, Sme2.5_01598.1_g00005.1, Sme2.5_01609.1_g00002.1, Sme2.5_01620.1_g00011.1, Sme2.5_01630.1_g00007.1, Sme2.5_01633.1_g00003.1, Sme2.5_01636.1_g00002.1, Sme2.5_01638.1_g00010.1, Sme2.5_01643.1_g00011.1, Sme2.5_01644.1_g00005.1,
Sme2.5_01645.1_g00009.1, Sme2.5_01649.1_g00003.1, Sme2.5_01649.1_g00013.1, Sme2.5_01659.1_g00012.1, Sme2.5_01661.1_g00004.1, Sme2.5_01667.1_g00010.1, Sme2.5_01667.1_g00011.1, Sme2.5_01681.1_g00016.1, Sme2.5_01691.1_g00004.1, Sme2.5_01695.1_g00005.1, Sme2.5_01697.1_g00007.1, Sme2.5_01724.1_g00009.1, Sme2.5_01730.1_g00009.1, Sme2.5_01749.1_g00008.1, Sme2.5_01756.1_g00005.1, Sme2.5_01756.1_g00006.1, Sme2.5_01770.1_g00008.1, Sme2.5_01772.1_g00001.1, Sme2.5_01775.1_g00009.1, Sme2.5_01782.1_g00007.1, Sme2.5_01795.1_g00003.1, Sme2.5_01795.1_g00004.1, Sme2.5_01806.1_g00007.1, Sme2.5_01810.1_g00009.1, Sme2.5_01819.1_g00002.1,
Sme2.5_01824.1_g00002.1, Sme2.5_01830.1_g00004.1, Sme2.5_01834.1_g00005.1, Sme2.5_01840.1_g00009.1, Sme2.5_01852.1_g00007.1, Sme2.5_01856.1_g00004.1, Sme2.5_01858.1_g00007.1, Sme2.5_01859.1_g00004.1, Sme2.5_01868.1_g00001.1, Sme2.5_01868.1_g00008.1, Sme2.5_01872.1_g00006.1, Sme2.5_01875.1_g00006.1, Sme2.5_01898.1_g00005.1, Sme2.5_01902.1_g00001.1, Sme2.5_01916.1_g00008.1, Sme2.5_01938.1_g00003.1, Sme2.5_01940.1_g00006.1, Sme2.5_01942.1_g00002.1, Sme2.5_01955.1_g00001.1, Sme2.5_01976.1_g00010.1, Sme2.5_02002.1_g00005.1, Sme2.5_02003.1_g00004.1, Sme2.5_02024.1_g00003.1, Sme2.5_02025.1_g00002.1, Sme2.5_02025.1_g00009.1,
Sme2.5_02030.1_g00011.1, Sme2.5_02031.1_g00004.1, Sme2.5_02039.1_g00003.1, Sme2.5_02051.1_g00007.1, Sme2.5_02054.1_g00008.1, Sme2.5_02064.1_g00005.1, Sme2.5_02064.1_g00006.1, Sme2.5_02065.1_g00001.1, Sme2.5_02088.1_g00001.1, Sme2.5_02119.1_g00006.1, Sme2.5_02129.1_g00009.1, Sme2.5_02131.1_g00004.1, Sme2.5_02132.1_g00004.1, Sme2.5_02134.1_g00007.1, Sme2.5_02154.1_g00005.1, Sme2.5_02176.1_g00003.1, Sme2.5_02178.1_g00010.1, Sme2.5_02187.1_g00003.1, Sme2.5_02191.1_g00002.1, Sme2.5_02191.1_g00005.1, Sme2.5_02192.1_g00013.1, Sme2.5_02205.1_g00002.1, Sme2.5_02208.1_g00004.1, Sme2.5_02208.1_g00005.1, Sme2.5_02218.1_g00003.1,
Sme2.5_02226.1_g00005.1, Sme2.5_02230.1_g00006.1, Sme2.5_02232.1_g00004.1, Sme2.5_02234.1_g00005.1, Sme2.5_02235.1_g00006.1, Sme2.5_02244.1_g00004.1, Sme2.5_02253.1_g00008.1, Sme2.5_02260.1_g00004.1, Sme2.5_02266.1_g00007.1, Sme2.5_02279.1_g00003.1, Sme2.5_02286.1_g00005.1, Sme2.5_02288.1_g00004.1, Sme2.5_02291.1_g00004.1, Sme2.5_02297.1_g00006.1, Sme2.5_02298.1_g00004.1, Sme2.5_02309.1_g00007.1, Sme2.5_02310.1_g00006.1, Sme2.5_02312.1_g00006.1, Sme2.5_02324.1_g00006.1, Sme2.5_02337.1_g00004.1, Sme2.5_02352.1_g00006.1, Sme2.5_02364.1_g00003.1, Sme2.5_02375.1_g00005.1, Sme2.5_02385.1_g00001.1, Sme2.5_02389.1_g00011.1,
Sme2.5_02435.1_g00006.1, Sme2.5_02438.1_g00005.1, Sme2.5_02438.1_g00006.1, Sme2.5_02456.1_g00003.1, Sme2.5_02459.1_g00003.1, Sme2.5_02470.1_g00003.1, Sme2.5_02470.1_g00004.1, Sme2.5_02483.1_g00010.1, Sme2.5_02496.1_g00008.1, Sme2.5_02513.1_g00003.1, Sme2.5_02514.1_g00002.1, Sme2.5_02527.1_g00004.1, Sme2.5_02537.1_g00002.1, Sme2.5_02561.1_g00001.1, Sme2.5_02585.1_g00007.1, Sme2.5_02590.1_g00003.1, Sme2.5_02591.1_g00011.1, Sme2.5_02592.1_g00011.1, Sme2.5_02595.1_g00002.1, Sme2.5_02598.1_g00006.1, Sme2.5_02609.1_g00009.1, Sme2.5_02613.1_g00001.1, Sme2.5_02620.1_g00006.1, Sme2.5_02627.1_g00008.1, Sme2.5_02638.1_g00005.1,
Sme2.5_02642.1_g00004.1, Sme2.5_02644.1_g00006.1, Sme2.5_02675.1_g00004.1, Sme2.5_02689.1_g00005.1, Sme2.5_02701.1_g00009.1, Sme2.5_02701.1_g00019.1, Sme2.5_02708.1_g00007.1, Sme2.5_02713.1_g00013.1, Sme2.5_02720.1_g00002.1, Sme2.5_02720.1_g00008.1, Sme2.5_02727.1_g00007.1, Sme2.5_02735.1_g00005.1, Sme2.5_02759.1_g00004.1, Sme2.5_02774.1_g00007.1, Sme2.5_02782.1_g00001.1, Sme2.5_02782.1_g00004.1, Sme2.5_02790.1_g00001.1, Sme2.5_02790.1_g00004.1, Sme2.5_02796.1_g00007.1, Sme2.5_02810.1_g00005.1, Sme2.5_02811.1_g00009.1, Sme2.5_02833.1_g00005.1, Sme2.5_02836.1_g00003.1, Sme2.5_02841.1_g00005.1, Sme2.5_02844.1_g00002.1,
Sme2.5_02845.1_g00004.1, Sme2.5_02846.1_g00006.1, Sme2.5_02846.1_g00007.1, Sme2.5_02852.1_g00004.1, Sme2.5_02865.1_g00006.1, Sme2.5_02893.1_g00009.1, Sme2.5_02906.1_g00004.1, Sme2.5_02908.1_g00002.1, Sme2.5_02909.1_g00002.1, Sme2.5_02914.1_g00003.1, Sme2.5_02915.1_g00006.1, Sme2.5_02923.1_g00006.1, Sme2.5_02926.1_g00006.1, Sme2.5_02927.1_g00008.1, Sme2.5_02932.1_g00004.1, Sme2.5_02949.1_g00002.1, Sme2.5_02949.1_g00006.1, Sme2.5_02949.1_g00007.1, Sme2.5_02955.1_g00006.1, Sme2.5_02956.1_g00001.1, Sme2.5_02956.1_g00002.1, Sme2.5_02958.1_g00005.1, Sme2.5_02969.1_g00005.1, Sme2.5_02987.1_g00007.1, Sme2.5_02989.1_g00001.1,
Sme2.5_03000.1_g00004.1, Sme2.5_03000.1_g00005.1, Sme2.5_03002.1_g00009.1, Sme2.5_03018.1_g00002.1, Sme2.5_03037.1_g00002.1, Sme2.5_03051.1_g00002.1, Sme2.5_03054.1_g00003.1, Sme2.5_03059.1_g00007.1, Sme2.5_03079.1_g00001.1, Sme2.5_03086.1_g00004.1, Sme2.5_03104.1_g00004.1, Sme2.5_03104.1_g00005.1, Sme2.5_03122.1_g00009.1, Sme2.5_03122.1_g00010.1, Sme2.5_03126.1_g00011.1, Sme2.5_03136.1_g00004.1, Sme2.5_03139.1_g00005.1, Sme2.5_03168.1_g00004.1, Sme2.5_03169.1_g00003.1, Sme2.5_03205.1_g00004.1, Sme2.5_03213.1_g00004.1, Sme2.5_03213.1_g00007.1, Sme2.5_03222.1_g00007.1, Sme2.5_03237.1_g00002.1, Sme2.5_03242.1_g00002.1
